Galactose metabolism in Pedobacter changchengzhani

Class: Carbohydrate metabolism. Proteins placed by automatic annotation (unreviewed entries).

Member: galactokinase (EC 2.7.1.6). Genes: galK (EZJ43_11845, A0A4R5MJI3)
  alpha-D-galactose + ATP = alpha-D-galactose 1-phosphate + ADP + H(+) [RHEA:13553]
Member: UDP-glucose 4-epimerase (EC 5.1.3.2). Genes: galE (EZJ43_02265, A0A4R5MQZ4)
  UDP-alpha-D-glucose = UDP-alpha-D-galactose [RHEA:22168]
